Organism: Rhodoluna lacicola. Proteins placed by automatic annotation (unreviewed entries).

Sub-pathway: 2-amino-4-hydroxy-6-hydroxymethyl-7,8-dihydropteridine diphosphate from 7,8-dihydroneopterin triphosphate
Step 3 of 4: dihydroneopterin aldolase (EC 4.1.2.25). Genes: Rhola_00001640 (A0A060JAT6)
  7,8-dihydroneopterin = 6-hydroxymethyl-7,8-dihydropterin + glycolaldehyde [RHEA:10540]
Step 4 of 4: 2-amino-4-hydroxy-6-hydroxymethyldihydropteridine diphosphokinase (EC 2.7.6.3). Genes: Rhola_00001650 (A0A060JEH4)
  6-hydroxymethyl-7,8-dihydropterin + ATP = (7,8-dihydropterin-6-yl)methyl diphosphate + AMP + H(+) [RHEA:11412]

Sub-pathway: 7,8-dihydrofolate from 2-amino-4-hydroxy-6-hydroxymethyl-7,8-dihydropteridine diphosphate and 4-aminobenzoate
Step 1 of 2: dihydropteroate synthase (EC 2.5.1.15). Genes: Rhola_00001630 (A0A060JE00)
  (7,8-dihydropterin-6-yl)methyl diphosphate + 4-aminobenzoate = 7,8-dihydropteroate + diphosphate [RHEA:19949]

Pathway: tetrahydrofolate biosynthesis (cofactor biosynthesis) in Rhodoluna lacicola.
